A KEGG organism pathway
Organism: Oecophyllibacter saccharovorans (Prokaryotes > Bacteria > Alphaproteobacteria > Oecophyllibacter)
Derived from the reference map by orthology, which does not show that the pathway is active here.
Only part of this genome's gene assignments is listed here.

Interactions and regulation (reference wiring, genes placed by orthology):
* Key: -> activation, -| inhibition, => induced expression, =| repressed expression, --- binding, -+- dissociation, ..> indirect effect, -/- lost interaction, ... state change.
* beta-Lactam antibiotics -| E3E11_02750 [mrcA]; mrdA; E3E11_00955 [ftsI]; the complex of E3E11_04705 [acrA] + E3E11_01695 [oprM]/E3E11_04510 [oprM]

Genes:
* E3E11_04705: efflux RND transporter periplasmic adaptor subunit [K03585]
* E3E11_00955: penicillin-binding protein 2 [K03587; EC 3.4.16.4]
* E3E11_02750: PBP1A family penicillin-binding protein [K05366; EC 2.4.99.28, 3.4.16.4]
* mrdA (E3E11_06835): penicillin-binding protein 2 [K05515; EC 3.4.16.4]
* E3E11_01695: efflux transporter outer membrane subunit [K18139]
* E3E11_04510: efflux transporter outer membrane subunit [K18139]

This pathway is beta-Lactam resistance - Oecophyllibacter saccharovorans.
KEGG pathway neh01501
Class: Human Diseases > Drug resistance: antimicrobial
